Hexose metabolism in Vibrio parahaemolyticus RIMD 2210633

Class: Carbohydrate metabolism. Proteins placed by automatic annotation (unreviewed entries).

Member: aldose 1-epimerase (EC 5.1.3.3). Genes: VP2397 (Q87M61)
  alpha-D-glucose = beta-D-glucose [RHEA:10264]
